Taurine and hypotaurine metabolism - Candidatus Protochlamydia amoebophila
KEGG pathway pcu00430
Organism: Candidatus Protochlamydia amoebophila (Prokaryotes > Bacteria > Chlamydiota > Protochlamydia)
The steps and any description are KEGG's general ones. This genome's genes are matched to them by orthology.
Class: Metabolism > Metabolism of other amino acids

## Reactions
- Acetyl phosphate <=> Acetate. ATP + Acetate <=> ADP + Acetyl phosphate (R00315, EC 2.7.2.1). Catalysed by acetate kinase: PC_RS06540.
- L-Glutamate => 2-Oxoglutarate. L-Glutamate + NAD+ + H2O <=> 2-Oxoglutarate + Ammonia + NADH + H+ (R00243, EC 1.4.1.2). Catalysed by glutamate dehydrogenase: PC_RS07170.
- L-Alanine <=> Pyruvate. L-Alanine + NAD+ + H2O <=> Pyruvate + Ammonia + NADH + H+ (R00396, EC 1.4.1.1). Catalysed by alanine dehydrogenase: PC_RS07130.
